CTP biosynthesis via de novo pathway in Streptomyces piniterrae

Class: Pyrimidine metabolism. Proteins placed by automatic annotation (unreviewed entries).

Sub-pathway: UDP from UMP (UMPK route)
Step 1 of 1: UMP kinase (EC 2.7.4.22). Genes: pyrH (FCH28_27480, A0A4U0MZ84)
  UMP + ATP = UDP + ADP [RHEA:24400]

Sub-pathway: CTP from UDP
Step 2 of 2: CTP synthase (glutamine hydrolyzing) (EC 6.3.4.2). Genes: pyrG (FCH28_31990, A0A4U0N1I2)
  UTP + L-glutamine + ATP + H2O = CTP + L-glutamate + ADP + phosphate + 2 H(+) [RHEA:26426]
  L-glutamine + H2O = L-glutamate + NH4(+) [RHEA:15889]
  UTP + NH4(+) + ATP = CTP + ADP + phosphate + 2 H(+) [RHEA:16597]
